# Mineral absorption - Panthera tigris altaica (Amur tiger)
KEGG pathway ptg04978
Organism: Panthera tigris altaica (Amur tiger) (Eukaryotes > Animals > Mammals > Carnivora)
Genes are placed on KEGG's reference pathway by orthology. The organism may not use every step.
Class: Organismal Systems > Digestive system

Minerals are one of the five fundamental groups of nutrients needed to sustain life. Of the minerals, calcium plays innumerable roles in our bodies, serving as a main component of bone as well as an intracellular messenger in muscle contraction/relaxation, neural networks, the immune system, and endocrine/exocrine cells. Iron, copper, and other metals are required for redox reactions (as cofactors) and for oxygen transport and binding (in hemoglobin and myoglobin). Many enzymes require specific metal atoms to complete their catalytic functions. Animal tissues need moderate quantities of some elements (Ca, P, K, Na, Mg, S, and Cl) and trace amounts of others (Mn, Fe, I, Co, Cr, Cu, Zn, and Se). The minerals are absorbed by either passive or active transport systems through the intestinal mucosa, often using specialized transport proteins, such as ferritin for Fe3+ and vitamin D-induced protein for calcium.

## Interactions and regulation (reference wiring, genes placed by orthology)
- Key: -> activation, -| inhibition, => induced expression, =| repressed expression, --- binding, -+- dissociation, ..> indirect effect, -/- lost interaction, ... state change.
- Calcitriol --- VDR
- VDR => SLC34A1/SLC34A2; TRPV6; S100G; ATP2B2 group (ATP2B2, ATP2B3, ATP2B1, ATP2B4); SLC8A2/SLC8A1/SLC8A3
- Calcium cation --- S100G
- S100G -+- Calcium cation
- Copper --- 102960280 [MT1_2]/102960748 [MT1_2]/102961034 [MT1_2]
- 102960280 [MT1_2]/102960748 [MT1_2]/102961034 [MT1_2] --- Zinc cation
- SLC40A1 --- HEPH/HEPHL1
- Fe3+ --- TF/102952826 [TF]
- Copper --- ATOX1

## Genes
- SLC34A1 (102968675): solute carrier family 34 member 1 [K14683]
- SLC34A2 (102956499): solute carrier family 34 member 2 [K14683]
- VDR (102967814): vitamin D (1,25- dihydroxyvitamin D3) receptor [K08539]
- TRPM6 (102950437): transient receptor potential cation channel subfamily M member 6 [K04981; EC 2.7.11.1]
- TRPV6 (102971726): transient receptor potential cation channel subfamily V member 6 [K04975]
- SLC8A2 (102956604): solute carrier family 8 member A2 [K05849]
- SLC8A1 (102967786): solute carrier family 8 member A1 [K05849]
- SLC8A3 (102951544): solute carrier family 8 member A3 [K05849]
- ATP2B2 (102962589): ATPase plasma membrane Ca2+ transporting 2 [K05850; EC 7.2.2.10]
- ATP2B3 (102965264): ATPase plasma membrane Ca2+ transporting 3 [K05850; EC 7.2.2.10]
- ATP2B1 (102950685): ATPase plasma membrane Ca2+ transporting 1 [K05850; EC 7.2.2.10]
- ATP2B4 (102958377): ATPase plasma membrane Ca2+ transporting 4 [K05850; EC 7.2.2.10]
- S100G (102967250): S100 calcium binding protein G [K14734]
- SLC26A3 (102956192): solute carrier family 26 member 3 [K14078]
- SLC26A6 (102967708): solute carrier family 26 member 6 [K14704]
- SLC26A9 (102959916): solute carrier family 26 member 9 [K14706]
- CLCN2 (102968476): chloride voltage-gated channel 2 [K05011]
- SLC9A3 (102953119): solute carrier family 9 member A3 [K12040]
- SLC5A1 (102955898): solute carrier family 5 member 1 [K14158]
- 102956227: sodium/glucose cotransporter 1-like [K14158]
- SLC6A19 (102965266): sodium-dependent neutral amino acid transporter B(0)AT1 [K05334]
- ATP1A1 (102971148): ATPase Na+/K+ transporting subunit alpha 1 [K01539; EC 7.2.2.13]
- 102954810: sodium/potassium-transporting ATPase subunit alpha-2-like [K01539; EC 7.2.2.13]
- 102955398: sodium/potassium-transporting ATPase subunit alpha-4-like [K01539; EC 7.2.2.13]
- ATP1A3 (102955336): ATPase Na+/K+ transporting subunit alpha 3 [K01539; EC 7.2.2.13]
- ATP1B1 (102950345): ATPase Na+/K+ transporting subunit beta 1 [K01540]
- ATP1B2 (102972397): ATPase Na+/K+ transporting subunit beta 2 [K01540]
- ATP1B4 (102966509): ATPase Na+/K+ transporting family member beta 4 [K01540]
- ATP1B3 (102951098): ATPase Na+/K+ transporting subunit beta 3 [K01540]
- FXYD2 (102948994): FXYD domain containing ion transport regulator 2 [K01538]
- SLC46A1 (102952124): solute carrier family 46 member 1 [K14613]
- HMOX1 (102948800): heme oxygenase 1 [K00510; EC 1.14.14.18]
- HMOX2 (102960470): heme oxygenase 2 [K21418; EC 1.14.14.18]
- 102964575: cytochrome b reductase 1 [K08370; EC 7.2.1.3]
- SLC11A2 (102965906): solute carrier family 11 member 2 [K21398]
- FTHL17 (102951417): ferritin heavy chain like 17 [K00522; EC 1.16.3.1]
- FTH1 (102951898): ferritin heavy chain 1 [K00522; EC 1.16.3.1]
- FTL (102949442): ferritin light chain [K13625]
- SLC40A1 (102970190): solute carrier family 40 member 1 [K14685]
- HEPH (102950317): hephaestin [K14735; EC 1.16.3.1]
- HEPHL1 (102964511): hephaestin like 1 [K14735; EC 1.16.3.1]
- TF (102960834): transferrin [K14736]
- 102952826: serotransferrin [K14736]
- SLC39A4 (102950811): solute carrier family 39 member 4 [K14710]
- SLC30A1 (102948511): solute carrier family 30 member 1 [K14688]
- SLC31A1 (102959256): solute carrier family 31 member 1 [K14686]
- STEAP1 (102958323): STEAP family member 1 [K14737; EC 1.16.1.-]
- STEAP2 (102957859): STEAP2 metalloreductase [K14738; EC 1.16.1.-]
- 102960280: metallothionein-1G-like [K14739]
- 102960748: metallothionein-1 [K14739]
- 102961034: keratin-associated protein 4-12-like [K14739]
- ATOX1 (102963429): antioxidant 1 copper chaperone [K07213]
- ATP7A (102953819): ATPase copper transporting alpha [K17686; EC 7.2.2.8]
- ATP7B (102957472): ATPase copper transporting beta [K17686; EC 7.2.2.8]

## Compounds on the reference map, across all species
Orthophosphate; D-Glucose; Heme; Glycine; Zinc cation; L-Alanine; L-Glutamine; L-Serine; Copper; L-Methionine; Calcium cation; L-Tryptophan; L-Phenylalanine; H+; L-Leucine; D-Galactose; L-Proline; L-Asparagine; L-Valine; L-Threonine; Potassium cation; HCO3-; Magnesium cation; L-Isoleucine; Cl-; Sodium cation; Calcitriol; Fe2+; Fe3+

## Related pathways
- Porphyrin metabolism; Tight junction; Carbohydrate digestion and absorption; Protein digestion and absorption
